A KEGG organism pathway
Organism: Blochmannia endosymbiont of Colobopsis nipponica (Prokaryotes > Bacteria > Enterobacteria > Blochmanniella)
Projected from a reference pathway through KEGG orthologs, so not all of it need apply to this organism.

Reaction sequence 1
(1) 2-Oxoglutarate + Enzyme N6-(lipoyl)lysine => [Dihydrolipoyllysine-residue succinyltransferase] S-succinyldihydrolipoyllysine. 2-Oxoglutarate + Thiamin diphosphate <=> 3-Carboxy-1-hydroxypropyl-ThPP + CO2 (R00621, EC 1.2.4.2). Catalysed by 2-oxoglutarate dehydrogenase E1 component: GN160_00575. Then: 3-Carboxy-1-hydroxypropyl-ThPP + Enzyme N6-(lipoyl)lysine <=> [Dihydrolipoyllysine-residue succinyltransferase] S-succinyldihydrolipoyllysine + Thiamin diphosphate (R03316, EC 1.2.4.2). Catalysed by 2-oxoglutarate dehydrogenase E1 component: GN160_00575. Alternatively: 2-Oxoglutarate + Enzyme N6-(lipoyl)lysine <=> [Dihydrolipoyllysine-residue succinyltransferase] S-succinyldihydrolipoyllysine + CO2 (R01700, EC 1.2.4.2). Catalysed by 2-oxoglutarate dehydrogenase E1 component: GN160_00575.
(2) [Dihydrolipoyllysine-residue succinyltransferase] S-succinyldihydrolipoyllysine <=> Succinyl-CoA + Enzyme N6-(dihydrolipoyl)lysine. Succinyl-CoA + Enzyme N6-(dihydrolipoyl)lysine <=> CoA + [Dihydrolipoyllysine-residue succinyltransferase] S-succinyldihydrolipoyllysine (R02570, EC 2.3.1.61). Catalysed by 2-oxoglutarate dehydrogenase E2 component (dihydrolipoamide succinyltransferase): sucB (GN160_00570).
(3) Enzyme N6-(dihydrolipoyl)lysine <=> Enzyme N6-(lipoyl)lysine. Enzyme N6-(dihydrolipoyl)lysine + NAD+ <=> Enzyme N6-(lipoyl)lysine + NADH + H+ (R07618, EC 1.8.1.4). Catalysed by dihydrolipoyl dehydrogenase: lpdA (GN160_01450).
(4) Succinyl-CoA <=> Succinate. ATP + Succinate + CoA <=> ADP + Orthophosphate + Succinyl-CoA (R00405, EC 6.2.1.5). Catalysed by succinyl-CoA synthetase alpha subunit: sucD (GN160_00560); succinyl-CoA synthetase beta subunit: sucC (GN160_00565).
(5) Succinate <=> Fumarate. Quinone + Succinate <=> Hydroquinone + Fumarate (R02164, EC 1.3.5.1). Catalysed by succinate dehydrogenase flavoprotein subunit: sdhA (GN160_00585); succinate dehydrogenase iron-sulfur subunit: GN160_00580; succinate dehydrogenase cytochrome b subunit: sdhC (GN160_00595); succinate dehydrogenase membrane anchor subunit: sdhD (GN160_00590).
(6) Fumarate <=> (S)-Malate. (S)-Malate <=> Fumarate + H2O (R01082, EC 4.2.1.2). Catalysed by fumarate hydratase, class II: fumC (GN160_00375).
(7) (S)-Malate => Oxaloacetate. (S)-Malate + Quinone <=> Oxaloacetate + Hydroquinone (R00361, EC 1.1.5.4). Catalysed by malate dehydrogenase (quinone): mqo (GN160_02875).

Reaction sequence 2
(1) Pyruvate + Thiamin diphosphate => 2-(alpha-Hydroxyethyl)thiamine diphosphate. Pyruvate + Thiamin diphosphate <=> 2-(alpha-Hydroxyethyl)thiamine diphosphate + CO2 (R00014, EC 1.2.4.1). Catalysed by pyruvate dehydrogenase E1 component: aceE (GN160_01460).
(2) 2-(alpha-Hydroxyethyl)thiamine diphosphate + Enzyme N6-(lipoyl)lysine <=> [Dihydrolipoyllysine-residue acetyltransferase] S-acetyldihydrolipoyllysine + Thiamin diphosphate (R03270, EC 1.2.4.1). Catalysed by pyruvate dehydrogenase E1 component: aceE.
(3) [Dihydrolipoyllysine-residue acetyltransferase] S-acetyldihydrolipoyllysine <=> Acetyl-CoA + Enzyme N6-(dihydrolipoyl)lysine. Acetyl-CoA + Enzyme N6-(dihydrolipoyl)lysine <=> CoA + [Dihydrolipoyllysine-residue acetyltransferase] S-acetyldihydrolipoyllysine (R02569, EC 2.3.1.12). Catalysed by pyruvate dehydrogenase E2 component (dihydrolipoyllysine-residue acetyltransferase): GN160_01455.
* Alternative to steps 1-3: Pyruvate => Acetyl-CoA. Pyruvate + CoA + NAD+ <=> Acetyl-CoA + CO2 + NADH + H+ (R00209, EC 1.2.1.104). Catalysed by pyruvate dehydrogenase E1 component: aceE; dihydrolipoyl dehydrogenase: lpdA; pyruvate dehydrogenase E2 component (dihydrolipoyllysine-residue acetyltransferase): GN160_01455.
(4) Enzyme N6-(dihydrolipoyl)lysine <=> Enzyme N6-(lipoyl)lysine. Reaction R07618 (lpdA), as in step 3 of reaction sequence 1.

Name of this pathway: Citrate cycle (TCA cycle) - Blochmannia endosymbiont of Colobopsis nipponica
KEGG pathway bec00020
Class: Metabolism > Carbohydrate metabolism

Modules complete in this genome
* Citrate cycle, second carbon oxidation, 2-oxoglutarate => oxaloacetate (M00011)
* Pyruvate oxidation, pyruvate => acetyl-CoA (M00307)
